# Lysine degradation - Luteolibacter ambystomatis
KEGG pathway lamb00310
Organism: Luteolibacter ambystomatis (Prokaryotes > Bacteria > Verrucomicrobiota > Luteolibacter)
The steps and any description are KEGG's general ones. This genome's genes are matched to them by orthology.
Class: Metabolism > Amino acid metabolism

Reactions:
Crotonoyl-CoA => (S)-3-Hydroxybutanoyl-CoA. (S)-3-Hydroxybutanoyl-CoA <=> Crotonoyl-CoA + H2O (R03026, EC 4.2.1.17). Catalysed by 3-hydroxyacyl-CoA dehydrogenase / enoyl-CoA hydratase / 3-hydroxybutyryl-CoA epimerase: KBB96_12880.
(S)-3-Hydroxybutanoyl-CoA <=> Acetoacetyl-CoA. (S)-3-Hydroxybutanoyl-CoA + NAD+ <=> Acetoacetyl-CoA + NADH + H+ (R01975, EC 1.1.1.35). Catalysed by 3-hydroxyacyl-CoA dehydrogenase / enoyl-CoA hydratase / 3-hydroxybutyryl-CoA epimerase: KBB96_12880.
[Dihydrolipoyllysine-residue succinyltransferase] S-glutaryldihydrolipoyllysine => Glutaryl-CoA. Glutaryl-CoA + Enzyme N6-(dihydrolipoyl)lysine <=> CoA + [Dihydrolipoyllysine-residue succinyltransferase] S-glutaryldihydrolipoyllysine (R02571, EC 2.3.1.61). Catalysed by 2-oxoglutarate dehydrogenase E2 component (dihydrolipoamide succinyltransferase): sucB (KBB96_06055), KBB96_11915.
Enzyme N6-(dihydrolipoyl)lysine => Enzyme N6-(lipoyl)lysine. Enzyme N6-(dihydrolipoyl)lysine + NAD+ <=> Enzyme N6-(lipoyl)lysine + NADH + H+ (R07618, EC 1.8.1.4). Catalysed by dihydrolipoyl dehydrogenase: lpdA (KBB96_17190).
L-Lysine <=> (3S)-3,6-Diaminohexanoate (R00461, EC 5.4.3.2). Catalysed by lysine 2,3-aminomutase: KBB96_06265.
